# Type I diabetes mellitus - Ochotona princeps (American pika)
KEGG pathway opi04940
Organism: Ochotona princeps (American pika) (Eukaryotes > Animals > Mammals > Lagomorpha)
Projected from a reference pathway through KEGG orthologs, so not all of it need apply to this organism.
Class: Human Diseases > Endocrine and metabolic disease

Type I diabetes mellitus is a disease that results from autoimmune destruction of the insulin-producing beta-cells. Certain beta-cell proteins act as autoantigens after being processed by antigen-presenting cell (APC), such as macrophages and dendritic cells, and presented in a complex with MHC-II molecules on the surface of the APC. Then immunogenic signals from APC activate CD4+ T cells, predominantly of the Th1 subset. Antigen-activated Th1 cells produce IL-2 and IFNgamma. They activate macrophages and cytotoxic CD8+ T cells, and these effector cells may kill islet beta-cells by one or both of two types of mechanisms: (1) direct interactions of antigen-specific cytotoxic T cells with a beta-cell autoantigen-MHC-I complex on the beta-cell, and (2) non-specific inflammatory mediators, such as free radicals/oxidants and cytokines (IL-1, TNFalpha, TNFbeta, IFNgamma). Type I diabetes is a polygenic disease. One of the principle determining genetic factors in diabetes incidence is the inheritance of mutant MHC-II alleles. Another plausible candidate gene is the insulin gene.

Interactions and regulation (reference wiring, genes placed by orthology):
* Key: -> activation, -| inhibition, => induced expression, =| repressed expression, --- binding, -+- dissociation, ..> indirect effect, -/- lost interaction, ... state change.
* CD80/CD86 -> CD28
* FASLG -> FAS

Genes:
* INS (101533865): insulin [K04526]
* GAD1 (101533455): glutamate decarboxylase 1 isoform X1 [K01580; EC 4.1.1.15]
* GAD2 (101516669): glutamate decarboxylase 2 [K01580; EC 4.1.1.15]
* PTPRN (101534753): receptor-type tyrosine-protein phosphatase-like N isoform X1 [K07817; EC 3.1.3.48]
* PTPRN2 (101523737): receptor-type tyrosine-protein phosphatase N2 [K07817; EC 3.1.3.48]
* CPE (101534889): carboxypeptidase E isoform X2 [K01294; EC 3.4.17.10]
* HSPD1 (101526281): 60 kDa heat shock protein, mitochondrial isoform X1 [K04077; EC 5.6.1.7]
* 101520309: 60 kDa heat shock protein, mitochondrial-like [K04077; EC 5.6.1.7]
* ICA1 (101518536): islet cell autoantigen 1 [K19863]
* 101532154: mamu class II histocompatibility antigen, DR alpha chain [K06752]
* 101533349: RLA class II histocompatibility antigen, DP alpha-1 chain [K06752]
* 101534001: HLA class II histocompatibility antigen, DR beta 3 chain-like [K06752]
* 101534727: H-2 class II histocompatibility antigen, E-S beta chain-like [K06752]
* 101536192: HLA class II histocompatibility antigen, DM beta chain [K06752]
* 101536688: HLA class II histocompatibility antigen, DO alpha chain [K06752]
* 101516124: HLA class II histocompatibility antigen, DP beta 1 chain-like [K06752]
* 101516365: HLA class II histocompatibility antigen, DP alpha 1 chain-like [K06752]
* 101533755: LOW QUALITY PROTEIN: HLA class II histocompatibility antigen, DRB1 beta chain-like [K06752]
* 101535219: HLA class II histocompatibility antigen, DO beta chain [K06752]
* 101532394: HLA class II histocompatibility antigen, DQ beta 1 chain-like [K06752]
* 101534971: SLA class II histocompatibility antigen, DQ haplotype D alpha chain [K06752]
* 101536435: HLA class II histocompatibility antigen, DM alpha chain [K06752]
* 101533271: H-2 class II histocompatibility antigen, E-S beta chain-like [K06752]
* CD80 (101527529): T-lymphocyte activation antigen CD80 [K05412]
* CD86 (101525081): T-lymphocyte activation antigen CD86 [K05413]
* CD28 (101517944): T-cell-specific surface glycoprotein CD28 [K06470]
* IL12A (101518190): interleukin-12 subunit alpha [K05406]
* 101520638: interleukin-12 subunit beta-like [K05425]
* IL12B (101523854): interleukin-12 subunit beta [K05425]
* IL2 (101519556): interleukin-2 [K05429]
* IFNG (101517557): interferon gamma [K04687]
* 101531661: H-2 class I histocompatibility antigen, Q10 alpha chain-like [K06751]
* 101525155: class I histocompatibility antigen, Gogo-B*0103 alpha chain-like isoform X2 [K06751]
* 101533457: RLA class I histocompatibility antigen, alpha chain 11/11-like [K06751]
* 101533688: HLA class I histocompatibility antigen, B alpha chain-like [K06751]
* 101520712: putative HLA class I histocompatibility antigen, alpha chain H [K06751]
* 101520958: patr class I histocompatibility antigen, B-2 alpha chain-like [K06751]
* 101518025: RLA class I histocompatibility antigen, alpha chain 11/11-like [K06751]
* 101523650: HLA class I histocompatibility antigen, alpha chain G-like [K06751]
* 101535416: HLA class I histocompatibility antigen, B alpha chain-like [K06751]
* 101534182: HLA class I histocompatibility antigen, B alpha chain-like isoform X1 [K06751]
* 101534674: HLA class I histocompatibility antigen, A alpha chain-like isoform X1 [K06751]
* 101519729: H-2 class I histocompatibility antigen, Q9 alpha chain-like [K06751]
* 101519974: H-2 class I histocompatibility antigen, Q9 alpha chain-like [K06751]
* 101527525: patr class I histocompatibility antigen, A-2 alpha chain-like [K06751]
* 101523895: class I histocompatibility antigen, Gogo-B*0103 alpha chain-like isoform X1 [K06751]
* 101520226: class I histocompatibility antigen, Gogo-B*0103 alpha chain-like [K06751]
* 101524843: HLA class I histocompatibility antigen, A alpha chain-like [K06751]
* 101519479: class I histocompatibility antigen, Gogo-B*0101 alpha chain-like isoform X1 [K06751]
* 101525080: HLA class I histocompatibility antigen, A alpha chain-like [K06751]
* 101520475: LOW QUALITY PROTEIN: putative HLA class I histocompatibility antigen, alpha chain H [K06751]
* FASLG (101528266): tumor necrosis factor ligand superfamily member 6 [K04389]
* FAS (101528938): tumor necrosis factor receptor superfamily member 6 [K04390]
* PRF1 (101520330): perforin-1 [K07818]
* 101518542: LOW QUALITY PROTEIN: granzyme B(G,H) [K01353; EC 3.4.21.79]
* LTA (101525798): lymphotoxin-alpha [K05468]
* TNF (101525561): tumor necrosis factor isoform X2 [K03156]
* IL1A (101534324): interleukin-1 alpha [K04383]
* IL1B (101529213): interleukin-1 beta [K04519]

Compounds on the reference map, across all species:
Hydrogen peroxide; Nitric oxide; Superoxide

Related pathways:
* Apoptosis; T cell receptor signaling pathway
